SDC3
Organism: Canis lupus familiaris

Ligands in cell-cell communication lists:
AGRP: listed by ConnectomeDB2025; inferred from the human pair; PMID 11461706
ANGPTL4: listed by ConnectomeDB2025; inferred from the human pair; PMID 29017031
ARTN: listed by ConnectomeDB2025; inferred from the human pair; PMID 21200028
COL5A1: listed by ConnectomeDB2025; inferred from the human pair; PMID 11751872
COL5A3: listed by ConnectomeDB2025; inferred from the human pair; PMID 11751872
FGF2: listed by ConnectomeDB2025; inferred from the human pair; PMID 8344959
GDNF: listed by ConnectomeDB2025; inferred from the human pair; PMID 21200028
MDK: listed by ConnectomeDB2025; inferred from the human pair; PMID 9089390
NRTN: listed by ConnectomeDB2025; inferred from the human pair; PMID 21200028
PTN: listed by ConnectomeDB2025; inferred from the human pair; PMID 8175719